MapMan bin: Cytoskeleton organisation > microfilament network > myosin microfilament-based motor protein activities > myosin adaptor protein (MadB)
Species: Glycine max
Database: MapMan bin assignment (PLAZA 5.0)
Identifier: 20.2.4.5
Parent bin: Cytoskeleton organisation > microfilament network > myosin microfilament-based motor protein activities

Genes assigned to this bin (8):
- LOC100807387 (protein PHOX1)
- Glyma.17G213466
- Glyma.17G213532
- LOC100778972 (protein PHOX1)
- LOC100805760 (protein PHOX1)
- LOC100784987 (protein CLMP1)
- LOC100820306 (protein PHOX1)
- LOC100786963 (protein CLMP1)
